Coenzyme A biosynthesis in Pseudomonas vranovensis

Class: Cofactor biosynthesis. Proteins placed by automatic annotation (unreviewed entries).

Sub-pathway: CoA from (R)-pantothenate
Step 1 of 5: pantothenate kinase (EC 2.7.1.33). Genes: coaX (BHU25_02830, A0A423DYZ0)
  (R)-pantothenate + ATP = (R)-4'-phosphopantothenate + ADP + H(+) [RHEA:16373]
Step 3 of 5: phosphopantothenoylcysteine decarboxylase (EC 4.1.1.36); phosphopantothenate--cysteine ligase (CTP) (EC 6.3.2.5). Genes: coaBC (BHU25_18160, A0A423D7A9)
  N-[(R)-4-phosphopantothenoyl]-L-cysteine + H(+) = (R)-4'-phosphopantetheine + CO2 [RHEA:16793]
  (R)-4'-phosphopantothenate + L-cysteine + CTP = N-[(R)-4-phosphopantothenoyl]-L-cysteine + CMP + diphosphate + H(+) [RHEA:19397]
Step 4 of 5: pantetheine-phosphate adenylyltransferase (EC 2.7.7.3). Genes: coaD (BHU25_03345, A0A423DXR7)
  (R)-4'-phosphopantetheine + ATP + H(+) = 3'-dephospho-CoA + diphosphate [RHEA:19801]
Step 5 of 5: dephospho-CoA kinase (EC 2.7.1.24). Genes: coaE (BHU25_15535, A0A423DJI9)
  3'-dephospho-CoA + ATP = ADP + CoA + H(+) [RHEA:18245]
